One subsystem of EMBL GEMs Gracilimonas tropica DSM 19535, a genome-scale metabolic model of Gracilimonas tropica DSM 19535: 14 reactions and 9 genes.
The model file names no subsystems; reactions are grouped by the subsystem or pathway that their identifiers have in BiGG, VMH, KEGG or MetaCyc, so a group may be only a fragment of its pathway.

1. Alkaline phosphatase  Dihydroneopterin, EC 3.1.3.1
   2-Amino-4-hydroxy-6-(erythro-1,2,3-trihydroxypropyl)dihydropteridine triphosphate + 3 H2O → Dihydroneopterin + 2 H+ + 3 Phosphate  (cytosol)
   Genes: WP_020402829.1

2. Glycolaldehyde dehydrogenase, EC 1.2.1.21
   Glycolaldehyde + H2O + Nicotinamide adenine dinucleotide → Glycolate + 2 H+ + Nicotinamide adenine dinucleotide - reduced  (cytosol)
   Genes: WP_020402083.1 or WP_020403695.1

3. 2-amino-4-hydroxy-6-hydroxymethyldihydropteridine diphosphokinase
   ATP + 2 Amino 4 hydroxy 6 hydroxymethyl 7 8 dihydropteridine → AMP + H+ + 2 Amino 4 hydroxy 6 hydroxymethyl 7 8 dihydropteridine diphosphate  (cytosol)

4. Dihydropteroate synthase, EC 2.5.1.15
   4-Aminobenzoate + 2 Amino 4 hydroxy 6 hydroxymethyl 7 8 dihydropteridine diphosphate → Dihydropteroate + Diphosphate  (cytosol)
   Genes: WP_020404842.1

5. Methylenetetrahydrofolate dehydrogenase (NADP), EC 1.5.1.5
   5,10-Methylenetetrahydrofolate + Nicotinamide adenine dinucleotide phosphate ⇌ 5,10-Methenyltetrahydrofolate + Nicotinamide adenine dinucleotide phosphate - reduced  (cytosol)
   Genes: WP_020402276.1

6. Methenyltetrahydrofolate cyclohydrolase, EC 3.5.4.9
   H2O + 5,10-Methenyltetrahydrofolate ⇌ 10-Formyltetrahydrofolate + H+  (cytosol)
   Genes: WP_020402276.1

7. Formyltetrahydrofolate deformylase, EC 3.5.1.10
   10-Formyltetrahydrofolate + H2O → Formate + H+ + 5,6,7,8-Tetrahydrofolate  (cytosol)
   Genes: WP_020403349.1

8. Formate-tetrahydrofolate ligase, EC 6.3.4.3
   ATP + Formate + 5,6,7,8-Tetrahydrofolate → 10-Formyltetrahydrofolate + ADP + Phosphate  (cytosol)
   Genes: WP_020402276.1

9. Tetrahydrofolate aminomethyltransferase, EC 2.1.2.10
   H2O + 5,10-Methenyltetrahydrofolate → 5-Formyltetrahydrofolate + H+  (cytosol)
   Genes: WP_020402158.1

10. Aminomethyltransferase, EC 2.1.2.10
   5-Formyltetrahydrofolate + H+ → H2O + 5,10-Methenyltetrahydrofolate  (cytosol)
   Genes: WP_020402846.1

11. 5 formethyltetrahydrofolate cyclo ligase, EC 6.3.3.2
   5-Formyltetrahydrofolate + ATP → ADP + 5,10-Methenyltetrahydrofolate + Phosphate  (cytosol)
   Genes: WP_020402846.1

12. Methylenetetrahydrofolate dehydrogenase  NAD, EC 1.5.1.15
   5,10-Methylenetetrahydrofolate + Nicotinamide adenine dinucleotide → 5,10-Methenyltetrahydrofolate + Nicotinamide adenine dinucleotide - reduced  (cytosol)
   Genes: WP_020402276.1

13. Dihydrofolate reductase
   7,8-Dihydrofolate + Nicotinamide adenine dinucleotide phosphate ⇌ Nicotinamide adenine dinucleotide phosphate - reduced + Folate  (cytosol)
   Genes: WP_020403102.1

14. Folate reductase, EC 1.5.1.3
   Nicotinamide adenine dinucleotide phosphate - reduced + Folate → 7,8-Dihydrofolate + Nicotinamide adenine dinucleotide phosphate  (cytosol)
   Genes: WP_020403102.1

Subsystem: Folate Metabolism